A KEGG organism pathway
Organism: Cenarchaeum symbiosum (Prokaryotes > Archaea > Nitrososphaerota > Cenarchaeum)
Projected from a reference pathway through KEGG orthologs, so not all of it need apply to this organism.

[Reactions]
  L-Selenocysteine => L-Alanine + Hydrogen selenide. L-Selenocysteine + Reduced acceptor <=> Hydrogen selenide + L-Alanine + Acceptor (R03599, EC 4.4.1.16). Catalysed by cysteine desulfurase / selenocysteine lyase: CENSYa_1350, CENSYa_0287.
  Selenate => Adenylyl selenate. ATP + Selenate <=> Diphosphate + Adenylyl selenate (R04929, EC 2.7.7.4). Catalysed by sulfate adenylyltransferase: CENSYa_1904.
  Selenohomocysteine => L-Selenomethionine. Selenohomocysteine + 5-Methyltetrahydropteroyltri-L-glutamate <=> L-Selenomethionine + Tetrahydropteroyltri-L-glutamate (R09365, EC 2.1.1.13). Catalysed by 5-methyltetrahydrofolate--homocysteine methyltransferase: CENSYa_0934, CENSYa_0935.
  L-Selenomethionine => Selenomethionyl-tRNA(Met). ATP + L-Selenomethionine + tRNA(Met) <=> AMP + Diphosphate + Selenomethionyl-tRNA(Met) (R04773, EC 6.1.1.10). Catalysed by methionyl-tRNA synthetase: CENSYa_1389.
  Selenite => Hydrogen selenide. Hydrogen selenide + 3 NADP+ + 3 H2O <=> Selenite + 3 NADPH + 5 H+ (R03596, EC 1.8.1.9). Catalysed by thioredoxin reductase (NADPH): CENSYa_0363.
  Methylselenic acid => Methaneselenol. 2 NADPH + 2 H+ + Methylselenic acid <=> 2 NADP+ + 2 H2O + Methaneselenol (R09372, EC 1.8.1.9). Catalysed by thioredoxin reductase (NADPH): CENSYa_0363.

The pathway described above: Selenocompound metabolism - Cenarchaeum symbiosum
KEGG pathway csy00450
Class: Metabolism > Metabolism of other amino acids
